Organism: Mus musculus (translated from human by orthology)

Regulation collected from pathway and interaction resources:
- Ar (Androgen receptor) regulates transcription of [this gene product] [HTRIdb; PMID 20610535]

Target: Cpne7
Identifier: Q0VE82
Protein name: Copine-7